Polycyclic aromatic hydrocarbon degradation in Aerococcus urinae (strain ACS-120-V-Col10a)
Subsystem of Path2Models BMID000000141559, a genome-scale metabolic model of Aerococcus urinae (strain ACS-120-V-Col10a). It holds 4 reactions and 1 gene.
The model assigns no subsystems; reactions are grouped by the KEGG pathway of their KEGG reaction, so a group may be only a fragment of its pathway. Arrows are two-way because the pipeline did not curate directions.

- 1-phenanthrol + CH3-R ⇌ L-argininium(1+) + 1-methoxyphenanthrene in the intracellular. R05657 (EC 2.1.1.-), encoded by HMPREF9243_1926.
- CH3-R + 1-Hydroxy-6-methoxypyrene ⇌ 1,6-Dimethoxypyrene + L-argininium(1+) in the intracellular. R09180 (EC 2.1.1.-), encoded by HMPREF9243_1926.
- H(+) + S-adenosyl-L-homocysteine + 1-Methoxypyrene ⇌ S-adenosyl-L-methionine + 1-Hydroxypyrene in the intracellular. R09177 (EC 2.1.1.-), encoded by HMPREF9243_1926.
- 2 H(+) + 3-carboxy-cis,cis-muconate(3-) ⇌ 3,4-dihydroxybenzoate + dioxygen in the intracellular. Protocatechuate:oxygen 3,4-oxidoreductase (decyclizing) (EC 1.13.11.3), no gene assigned.